TRNA-queuosine biosynthesis in Chitinophaga tropicalis

Class: tRNA modification. Proteins placed by automatic annotation (unreviewed entries).

Member: tRNA-guanosine(34) preQ1 transglycosylase (EC 2.4.2.29). Genes: tgt (GO493_21260, A0A7K1U9V4)
  7-aminomethyl-7-carbaguanine + guanosine(34) in tRNA = 7-aminomethyl-7-carbaguanosine(34) in tRNA + guanine [RHEA:24104]
Member: S-adenosylmethionine:tRNA ribosyltransferase-isomerase (EC 2.4.99.17). Genes: queA (GO493_22525, A0A7K1U9U7)
  7-aminomethyl-7-carbaguanosine(34) in tRNA + S-adenosyl-L-methionine = epoxyqueuosine(34) in tRNA + adenine + L-methionine + 2 H(+) [RHEA:32155]
Member: epoxyqueuosine reductase (EC 1.17.99.6). Genes: queG (GO493_23565, A0A7K1UA75)
  epoxyqueuosine(34) in tRNA + AH2 = queuosine(34) in tRNA + A + H2O [RHEA:32159]
